One subsystem of EMBL GEMs Streptomyces cacaoi subsp cacaoi NRRL B 1220, a genome-scale metabolic model of Streptomyces cacaoi subsp cacaoi NRRL B 1220: 4 reactions and 5 genes.
The model file names no subsystems; reactions are grouped by the subsystem or pathway that their identifiers have in BiGG, VMH, KEGG or MetaCyc, so a group may be only a fragment of its pathway.

1. Glutamate Decarboxylase, EC 4.1.1.15
   L-Glutamate + H+ -> 4-Aminobutanoate + CO2  (cytosol)
   Genes: WP_086817746.1

2. Glutamate dehydrogenase  NAD, EC 1.4.1.4
   L-Glutamate + H2O + Nicotinamide adenine dinucleotide -> 2-Oxoglutarate + H+ + Nicotinamide adenine dinucleotide - reduced + Ammonium  (cytosol)
   Genes: SCA03_RS31170 [WP_086816455_1]

3. Glutamate dehydrogenase (NADP), EC 1.4.1.4
   L-Glutamate + H2O + Nicotinamide adenine dinucleotide phosphate <-> 2-Oxoglutarate + H+ + Nicotinamide adenine dinucleotide phosphate - reduced + Ammonium  (cytosol)
   Genes: WP_051846368.1

4. Glutamate synthase (NADPH), EC 1.4.1.13
   2-Oxoglutarate + L-Glutamine + H+ + Nicotinamide adenine dinucleotide phosphate - reduced -> 2 L-Glutamate + Nicotinamide adenine dinucleotide phosphate  (cytosol)
   Genes: SCA03_RS26565 [WP_030887069_1] and gltB [WP_030887071_1]

Genes: WP_086817746.1, SCA03_RS31170, WP_051846368.1, SCA03_RS26565, gltB

Subsystem: Glutamate metabolism